Ubiquinone and other terpenoid-quinone biosynthesis - Acidiphilium cryptum
KEGG pathway acr00130
Organism: Acidiphilium cryptum (Prokaryotes > Bacteria > Alphaproteobacteria > Acidiphilium)
Genes are placed on KEGG's reference pathway by orthology. The organism may not use every step.
Class: Metabolism > Metabolism of cofactors and vitamins

Ubiquinone biosynthesis, prokaryotes, chorismate (+ polyprenyl-PP) => ubiquinol (module M00117, partly present):
1. Chorismate <=> 4-Hydroxybenzoate. Reaction R01302. No gene is listed for this step.
2. 4-Hydroxybenzoate + all-trans-Polyprenyl diphosphate => 4-Hydroxy-3-polyprenylbenzoate. all-trans-Polyprenyl diphosphate + 4-Hydroxybenzoate <=> 4-Hydroxy-3-polyprenylbenzoate + Diphosphate (R05000, EC 2.5.1.39). Catalysed by 4-hydroxybenzoate polyprenyltransferase: Acry_1877.
3. 4-Hydroxy-3-polyprenylbenzoate => 2-Polyprenylphenol. Reaction R04985. No gene is listed for this step.
4. 2-Polyprenylphenol => 2-Polyprenyl-6-hydroxyphenol. Reaction R08768. No gene is listed for this step.
5. 2-Polyprenyl-6-hydroxyphenol => 2-Polyprenyl-6-methoxyphenol. 2-Polyprenyl-6-hydroxyphenol + S-Adenosyl-L-methionine <=> 2-Polyprenyl-6-methoxyphenol + S-Adenosyl-L-homocysteine (R08769, EC 2.1.1.222). Catalysed by 2-polyprenyl-6-hydroxyphenyl methylase / 3-demethylubiquinone-9 3-methyltransferase: Acry_1007.
6. 2-Polyprenyl-6-methoxyphenol => 2-Methoxy-6-all-trans-polyprenyl-1,4-benzoquinol. 2-Polyprenyl-6-methoxyphenol + Oxygen <=> 2-Methoxy-6-all-trans-polyprenyl-1,4-benzoquinol + H2O (R12658, EC 1.14.13.-). Catalysed by 2-octaprenyl-6-methoxyphenol hydroxylase: Acry_0376.
7. 2-Methoxy-6-all-trans-polyprenyl-1,4-benzoquinol => 5-Methoxy-2-methyl-3-(all-trans-polyprenyl)benzene-1,4-diol. S-Adenosyl-L-methionine + 2-Methoxy-6-all-trans-polyprenyl-1,4-benzoquinol <=> S-Adenosyl-L-homocysteine + 5-Methoxy-2-methyl-3-(all-trans-polyprenyl)benzene-1,4-diol (R09737, EC 2.1.1.201). Catalysed by demethylmenaquinone methyltransferase / 2-methoxy-6-polyprenyl-1,4-benzoquinol methylase: Acry_1724.
8. 5-Methoxy-2-methyl-3-(all-trans-polyprenyl)benzene-1,4-diol => 3-Demethylubiquinol. 5-Methoxy-2-methyl-3-(all-trans-polyprenyl)benzene-1,4-diol + Reduced acceptor + Oxygen <=> 3-Demethylubiquinol + Acceptor + H2O (R12067, EC 1.14.99.60). Catalysed by 3-demethoxyubiquinol 3-hydroxylase: Acry_0153.
9. 3-Demethylubiquinol => Ubiquinol. S-Adenosyl-L-methionine + 3-Demethylubiquinol <=> S-Adenosyl-L-homocysteine + Ubiquinol (R12657, EC 2.1.1.64). Catalysed by 2-polyprenyl-6-hydroxyphenyl methylase / 3-demethylubiquinone-9 3-methyltransferase: Acry_1007.

Further reactions:
Demethylmenaquinol => Menaquinol. Demethylmenaquinol + S-Adenosyl-L-methionine <=> Menaquinol + S-Adenosyl-L-homocysteine (R09736, EC 2.1.1.163). Catalysed by demethylmenaquinone methyltransferase / 2-methoxy-6-polyprenyl-1,4-benzoquinol methylase: Acry_1724.
Phylloquinone => Phylloquinol. Phylloquinone + NADH + H+ <=> Phylloquinol + NAD+ (R03816, EC 1.6.5.2). Catalysed by NAD(P)H dehydrogenase (quinone): Acry_2002.
Links 2-Polyprenyl-3-methyl-6-methoxy-1,4-benzoquinone and 2-Polyprenyl-3-methyl-5-hydroxy-6-methoxy-1,4-benzoquinone. 2-Polyprenyl-3-methyl-6-methoxy-1,4-benzoquinone + Reduced acceptor + Oxygen <=> 2-Polyprenyl-3-methyl-5-hydroxy-6-methoxy-1,4-benzoquinone + Acceptor + H2O (R08775, EC 1.14.13.-). Catalysed by 3-demethoxyubiquinol 3-hydroxylase: Acry_0153.
Menaquinone => Menaquinol. Menaquinone + H+ + NADH <=> Menaquinol + NAD+ (R02964, EC 1.6.5.2). Catalysed by NAD(P)H dehydrogenase (quinone): Acry_2002.
2-Polyprenyl-6-methoxyphenol + Oxygen <=> 2-Polyprenyl-6-methoxy-1,4-benzoquinone + H2O (R08773, EC 1.14.13.-). Catalysed by 2-octaprenyl-6-methoxyphenol hydroxylase: Acry_0376.
2-Polyprenyl-6-methoxy-1,4-benzoquinone + S-Adenosyl-L-methionine <=> 2-Polyprenyl-3-methyl-6-methoxy-1,4-benzoquinone + S-Adenosyl-L-homocysteine (R08774). Catalysed by demethylmenaquinone methyltransferase / 2-methoxy-6-polyprenyl-1,4-benzoquinol methylase: Acry_1724.
